Murein Biosynthesis in Clostridium magnum DSM 2767
Subsystem of EMBL GEMs Clostridium magnum DSM 2767, a genome-scale metabolic model of Clostridium magnum DSM 2767. It holds 7 reactions and 3 genes.
The model file names no subsystems; reactions are grouped by the subsystem or pathway that their identifiers have in BiGG, VMH, KEGG or MetaCyc, so a group may be only a fragment of its pathway.

1. Murein D,D-carboxypeptidase (murein5p3p) (periplasm), EC 3.4.16.4
   H2O + Two linked disacharide pentapeptide and tripeptide murein units (uncrosslinked, middle of chain) => D-Alanine + Two linked disacharide tetrapeptide and tripeptide murein units (uncrosslinked, middle of chain)  (periplasm)
   Genes: WP_066630630.1

2. Murein polymerizing transglycosylase
   2 Undecaprenyl-diphospho-N-acetylmuramoyl-(N-acetylglucosamine)-L-ala-D-glu-meso-2,6-diaminopimeloyl-D-ala-D-ala [cytosol] => 2 H+ [cytosol] + 2 Undecaprenyl diphosphate [cytosol] + Two linked disacharide pentapeptide murein units (uncrosslinked, middle of chain) [periplasm]
   Genes: WP_066619284.1

3. Murein crosslinking transpeptidase 1A:(A2pm->D-ala) (periplasm)
   Two linked disacharide pentapeptide murein units (uncrosslinked, middle of chain) => D-Alanine + Two disacharide linked murein units, pentapeptide crosslinked tetrapeptide (A2pm->D-ala) (middle of chain)  (periplasm)
   Genes: WP_066616935.1

4. Murein D,D-carboxypeptidase (murein5px4p) (periplasm), EC 3.4.16.4
   H2O + Two disacharide linked murein units, pentapeptide crosslinked tetrapeptide (A2pm->D-ala) (middle of chain) => D-Alanine + Two disacharide linked murein units, tetrapeptide corsslinked tetrapeptide (A2pm->D-ala) (middle of chain)  (periplasm)
   Genes: WP_066630630.1

5. Murein crosslinking transpeptidase 1B:(A2pm->A2pm) (periplasm)
   Two linked disacharide pentapeptide murein units (uncrosslinked, middle of chain) => D-Alanyl-D-alanine + Two disacharide linked murein units, pentapeptide corsslinked tripeptide (A2pm->A2pm) (middle of chain)  (periplasm)
   Genes: WP_066616935.1

6. Murein D,D-carboxypeptidase (murein5p5p) (periplasm), EC 3.4.16.4
   H2O + Two linked disacharide pentapeptide murein units (uncrosslinked, middle of chain) => D-Alanine + Two linked disacharide pentapeptide and tetrapeptide murein units (uncrosslinked, middle of chain)  (periplasm)
   Genes: WP_066630630.1

7. Murein D,D-carboxypeptidase (murein5p4p) (periplasm), EC 3.4.16.4
   H2O + Two linked disacharide pentapeptide and tetrapeptide murein units (uncrosslinked, middle of chain) => D-Alanine + Two linked disacharide tetrapeptide murein units (uncrosslinked, middle of chain)  (periplasm)
   Genes: WP_066630630.1

Genes: WP_066616935.1, WP_066630630.1, WP_066619284.1